Protein lipoylation via endogenous pathway in Brevundimonas basaltis

Class: Protein modification. Proteins placed by automatic annotation (unreviewed entries).

Sub-pathway: protein N(6)-(lipoyl)lysine from octanoyl-[acyl-carrier-protein]
Step 1 of 2: lipoyl(octanoyl) transferase (EC 2.3.1.181). Genes: lipB (HNQ67_002472, A0A7W8MHF5)
  octanoyl-[ACP] + L-lysyl-[protein] = N(6)-octanoyl-L-lysyl-[protein] + holo-[ACP] + H(+) [RHEA:17665]
Step 2 of 2: lipoyl synthase (EC 2.8.1.8). Genes: lipA (HNQ67_000478, A0A7W8MGC0)
  [[Fe-S] cluster scaffold protein carrying a second [4Fe-4S](2+) cluster] + N(6)-octanoyl-L-lysyl-[protein] + 2 oxidized [2Fe-2S]-[ferredoxin] + 2 S-adenosyl-L-methionine + 4 H(+) = [[Fe-S] cluster scaffold protein] + N(6)-[(R)-dihydrolipoyl]-L-lysyl-[protein] + 4 Fe(3+) + 2 hydrogen sulfide + 2 5'-deoxyadenosine + 2 L-methionine + 2 reduced [2Fe-2S]-[ferredoxin] [RHEA:16585]
